Pathway: mRNA surveillance pathway - Myotis lucifugus (little brown bat)
KEGG pathway mlf03015
Organism: Myotis lucifugus (little brown bat) (Eukaryotes > Animals > Mammals > Chiroptera)
Derived from the reference map by orthology, which does not show that the pathway is active here.
Class: Genetic Information Processing > Translation

The mRNA surveillance pathway is a quality control mechanism that detects and degrades abnormal mRNAs. These pathways include nonsense-mediated mRNA decay (NMD), nonstop mRNA decay (NSD), and no-go decay (NGD). NMD is a mechanism that eliminates mRNAs containing premature translation-termination codons (PTCs). In vertebrates, PTCs trigger efficient NMD when located upstream of an exon junction complex (EJC). Upf3, together with Upf1 and Upf2, may signal the presence of the PTC to the 5'end of the transcript, resulting in decapping and rapid exonucleolytic digestion of the mRNA. In the NSD pathway, which targets mRNAs lacking termination codons, the ribosome is believed to translate through the 3' untranslated region and stall at the end of the poly(A) tail. NSD involves an eRF3-like protein, Ski7p, which is hypothesized to bind the empty A site of the ribosome and recruit the exosome to degrade the mRNA from the 3' end. NGD targets mRNAs with stalls in translation elongation for endonucleolytic cleavage in a process involving the Dom34 and Hbs1 proteins.

[Interactions and regulation (reference wiring, genes placed by orthology)]
- NCBP1 binds NCBP2 and UPF1.
- NUDT21 binds CPSF7/102431336 [CPSF6_7]/102427423 [CPSF6_7].
- CLP1 binds PCF11/102425405 [PCF11]/102417293 [PCF11].
- The complex of FIP1L1 + CPSF3 + CPSF2 + CPSF4/CPSF4L binds the complex of WDR33 + WDR82 + PPP1CB group (PPP1CB, PPP1CA, PPP1CC, 102436383 [PPP1C]) + SSU72.
- NXF3 group (NXF3, NXF1, 102441576 [NXF], 102442203 [NXF], 102442521 [NXF], 102422124 [NXF]) binds NXT2/NXT1.
- SYMPK binds the complex of CSTF1 + CSTF2/102429958 [CSTF2]/102432793 [CSTF2] + CSTF3.
- MSI2/MSI1/DAZAP1 binds PABPC4L group (PABPC4L, PABPC5, PABPC4, PABPC1L, PABPC1, 102432686 [PABPC]).
- ETF1 binds the complex of UPF1 + UPF2 + UPF3B/UPF3A.
- The complex of UPF1 + UPF2 + UPF3B/UPF3A binds GSPT1/GSPT2.
- GSPT1/GSPT2 binds PABPC4L group.
- SMG1 binds PPP2CA group (PPP2CA, PPP2CB, PPP2R1B, PPP2R1A, PPP2R2A, PPP2R2B, PPP2R2D, PPP2R3A, PPP2R3C, PPP2R5E, PPP2R5D, PPP2R5A, PPP2R5C, PPP2R5B, 102423271 [PPP2R2], 102440385 [PPP2R2]) and SMG7.
- SMG1 activates UPF1 by phosphorylation and binding.
- SMG7 binds SMG5 and UPF1.
- SMG5 binds UPF1.
- PPP2CA group binds SMG5 and SMG6.
- SMG6 binds UPF1.
- HBS1L binds PELO.

[Genes]
- NCBP1 (102438225): nuclear cap-binding protein subunit 1 isoform X1 [K12882]
- NCBP2 (102435590): nuclear cap-binding protein subunit 2 [K12883]
- UPF3B (102419029): regulator of nonsense transcripts 3B isoform X1 [K14328]
- UPF3A (102434968): regulator of nonsense transcripts 3A [K14328]
- RBM8A (102432654): RNA-binding protein 8A isoform X1 [K12876]
- MAGOHB (102423545): protein mago nashi homolog 2 isoform X1 [K12877]
- MAGOH (102433548): protein mago nashi homolog [K12877]
- CASC3 (102420908): protein CASC3 isoform X2 [K14323]
- 102427012: eukaryotic initiation factor 4A-III-like [K13025; EC 5.6.2.7]
- 102418823: LOW QUALITY PROTEIN: eukaryotic initiation factor 4A-III-like [K13025; EC 5.6.2.7]
- SAP18 (102439717): histone deacetylase complex subunit SAP18 [K14324]
- PNN (102440002): pinin isoform X1 [K13114]
- ACIN1 (102420583): apoptotic chromatin condensation inducer in the nucleus isoform X1 [K12875]
- 102437280: LOW QUALITY PROTEIN: RNA-binding protein with serine-rich domain 1-like [K14325]
- RNPS1 (102427065): RNA-binding protein with serine-rich domain 1 isoform X1 [K14325]
- 102425243: THO complex subunit 4-like [K12881]
- ALYREF (102431253): THO complex subunit 4 [K12881]
- 102420415: THO complex subunit 4-like [K12881]
- DDX19A (102423090): ATP-dependent RNA helicase DDX19A isoform X1 [K18655; EC 5.6.2.7]
- 102423591: ATP-dependent RNA helicase DDX19B isoform X1 [K18655; EC 5.6.2.7]
- GLE1 (102424352): nucleoporin GLE1 isoform X1 [K18723]
- 102441576: nuclear RNA export factor 2-like [K14284]
- 102442203: LOW QUALITY PROTEIN: nuclear RNA export factor 2-like [K14284]
- 102442521: nuclear RNA export factor 2 [K14284]
- 102422124: nuclear RNA export factor 2-like [K14284]
- NXF3 (102422421): nuclear RNA export factor 3 [K14284]
- NXF1 (102432813): nuclear RNA export factor 1 isoform X1 [K14284]
- NXT2 (102417766): NTF2-related export protein 2 isoform X2 [K14285]
- NXT1 (102428197): NTF2-related export protein 1 [K14285]
- DDX39B (102438883): spliceosome RNA helicase DDX39B [K12812; EC 5.6.2.7]
- PYM1 (102441846): partner of Y14 and mago isoform X2 [K14294]
- SRRM1 (102422240): LOW QUALITY PROTEIN: serine/arginine repetitive matrix protein 1 [K13171]
- RNGTT (102432858): mRNA-capping enzyme isoform X1 [K13917; EC 2.7.7.50, 3.6.1.74]
- RNMT (102430069): mRNA cap guanine-N7 methyltransferase isoform X1 [K00565; EC 2.1.1.56]
- FUS (102438593): RNA-binding protein FUS isoform X1 [K13098]
- TARDBP (102433414): TAR DNA-binding protein 43 isoform X1 [K23600]
- 102417323: polyadenylate-binding protein 2 [K14396]
- PABPN1L (102435044): LOW QUALITY PROTEIN: embryonic polyadenylate-binding protein 2 [K14396]
- 102429149: polyadenylate-binding protein 2-like [K14396]
- NUDT21 (102437679): cleavage and polyadenylation specificity factor subunit 5 isoform X1 [K14397]
- 102431336: cleavage and polyadenylation specificity factor subunit 6-like [K14398]
- CPSF7 (102430601): cleavage and polyadenylation specificity factor subunit 7 isoform X2 [K14398]
- 102427423: LOW QUALITY PROTEIN: cleavage and polyadenylation specificity factor subunit 6-like [K14398]
- PAPOLG (102436103): poly(A) polymerase gamma isoform X1 [K14376; EC 2.7.7.19]
- PAPOLA (102422211): poly(A) polymerase alpha isoform X6 [K14376; EC 2.7.7.19]
- PAPOLB (102434065): poly(A) polymerase beta [K14376; EC 2.7.7.19]
- 102434182: LOW QUALITY PROTEIN: poly(A) polymerase type 3-like [K14376; EC 2.7.7.19]
- CLP1 (102427341): polyribonucleotide 5'-hydroxyl-kinase Clp1 [K14399; EC 2.7.1.78]
- PCF11 (102431088): pre-mRNA cleavage complex 2 protein Pcf11 isoform X1 [K14400]
- 102425405: LOW QUALITY PROTEIN: pre-mRNA cleavage complex 2 protein Pcf11-like [K14400]
- 102417293: pre-mRNA cleavage complex 2 protein Pcf11-like [K14400]
- CPSF2 (102437655): cleavage and polyadenylation specificity factor subunit 2 isoform X1 [K14402]
- CPSF3 (102424456): cleavage and polyadenylation specificity factor subunit 3 isoform X1 [K14403; EC 3.1.27.-]
- CPSF4 (102423222): cleavage and polyadenylation specificity factor subunit 4 isoform X8 [K14404]
- CPSF4L (102421783): putative cleavage and polyadenylation specificity factor subunit 4-like protein [K14404]
- FIP1L1 (102418891): pre-mRNA 3'-end-processing factor FIP1 isoform X1 [K14405]
- WDR33 (102440955): pre-mRNA 3' end processing protein WDR33 isoform X1 [K15542]
- WDR82 (102428038): LOW QUALITY PROTEIN: WD repeat-containing protein 82 [K14962]
- PPP1CB (102437203): serine/threonine-protein phosphatase PP1-beta catalytic subunit [K06269; EC 3.1.3.16]
- 102436383: serine/threonine-protein phosphatase PP1-gamma catalytic subunit [K06269; EC 3.1.3.16]
- PPP1CA (102429857): serine/threonine-protein phosphatase PP1-alpha catalytic subunit isoform X2 [K06269; EC 3.1.3.16]
- PPP1CC (102417633): serine/threonine-protein phosphatase PP1-gamma catalytic subunit [K06269; EC 3.1.3.16]
- SSU72 (102431667): RNA polymerase II subunit A C-terminal domain phosphatase SSU72 [K15544; EC 3.1.3.16]
- CSTF1 (102421096): LOW QUALITY PROTEIN: cleavage stimulation factor subunit 1 [K14406]
- 102429958: cleavage stimulation factor subunit 2 tau variant [K14407]
- 102432793: cleavage stimulation factor subunit 2 tau variant-like isoform X1 [K14407]
- CSTF2 (102426460): cleavage stimulation factor subunit 2 [K14407]
- CSTF3 (102420052): cleavage stimulation factor subunit 3 isoform X1 [K14408]
- SYMPK (102432837): LOW QUALITY PROTEIN: symplekin [K06100]
- MSI2 (102428193): RNA-binding protein Musashi homolog 2 isoform X3 [K14411]
- MSI1 (102436794): LOW QUALITY PROTEIN: RNA-binding protein Musashi homolog 1 [K14411]
- DAZAP1 (102421018): DAZ-associated protein 1 isoform X3 [K14411]
- PABPC4L (102442503): polyadenylate-binding protein 4-like [K13126]
- 102432686: LOW QUALITY PROTEIN: polyadenylate-binding protein 1-like [K13126]
- PABPC5 (102437146): polyadenylate-binding protein 5 [K13126]
- PABPC4 (102439041): polyadenylate-binding protein 4 isoform X1 [K13126]
- PABPC1L (102430523): polyadenylate-binding protein 1-like isoform X1 [K13126]
- PABPC1 (102423026): polyadenylate-binding protein 1 [K13126]
- ETF1 (102439508): eukaryotic peptide chain release factor subunit 1 isoform X1 [K03265]
- GSPT1 (102418167): LOW QUALITY PROTEIN: eukaryotic peptide chain release factor GTP-binding subunit ERF3A [K03267]
- GSPT2 (102439147): eukaryotic peptide chain release factor GTP-binding subunit ERF3B [K03267]
- UPF1 (102423624): regulator of nonsense transcripts 1 [K14326; EC 5.6.2.5, 5.6.2.3]
- UPF2 (102420686): regulator of nonsense transcripts 2 isoform X1 [K14327]
- SMG1 (102431928): serine/threonine-protein kinase SMG1 isoform X3 [K08873; EC 2.7.11.1]
- SMG7 (102442980): protein SMG7 isoform X2 [K14409]
- SMG5 (102439570): protein SMG5 isoform X1 [K11125]
- SMG6 (102434319): telomerase-binding protein EST1A isoform X1 [K11124; EC 3.1.-.-]
- PPP2CA (102432188): serine/threonine-protein phosphatase 2A catalytic subunit alpha isoform [K04382; EC 3.1.3.16]
- PPP2CB (102430803): serine/threonine-protein phosphatase 2A catalytic subunit beta isoform isoform X1 [K04382; EC 3.1.3.16]
- PPP2R1B (102421388): serine/threonine-protein phosphatase 2A 65 kDa regulatory subunit A beta isoform [K03456]
- PPP2R1A (102442817): serine/threonine-protein phosphatase 2A 65 kDa regulatory subunit A alpha isoform [K03456]
- PPP2R2A (102431175): serine/threonine-protein phosphatase 2A 55 kDa regulatory subunit B alpha isoform isoform X1 [K04354]
- 102423271: serine\/threonine-protein phosphatase 2A 55 kDa regulatory subunit B beta isoform [K04354]
- 102440385: serine\/threonine-protein phosphatase 2A 55 kDa regulatory subunit B gamma isoform-like [K04354]
- PPP2R2B (102437363): serine/threonine-protein phosphatase 2A 55 kDa regulatory subunit B beta isoform [K04354]
- PPP2R2D (102422214): serine/threonine-protein phosphatase 2A 55 kDa regulatory subunit B delta isoform isoform X1 [K04354]
- PPP2R3A (102433629): serine/threonine-protein phosphatase 2A regulatory subunit B'' subunit alpha isoform X1 [K11583]
- PPP2R3C (102428034): serine/threonine-protein phosphatase 2A regulatory subunit B'' subunit gamma isoform X1 [K11583]
- PPP2R5E (102433480): serine/threonine-protein phosphatase 2A 56 kDa regulatory subunit epsilon isoform isoform X1 [K11584]
- PPP2R5D (102417642): serine/threonine-protein phosphatase 2A 56 kDa regulatory subunit delta isoform isoform X1 [K11584]
- PPP2R5A (102432946): serine/threonine-protein phosphatase 2A 56 kDa regulatory subunit alpha isoform isoform X1 [K11584]
- PPP2R5C (102430062): serine/threonine-protein phosphatase 2A 56 kDa regulatory subunit gamma isoform isoform X5 [K11584]
- PPP2R5B (102442935): serine/threonine-protein phosphatase 2A 56 kDa regulatory subunit beta isoform [K11584]
- HBS1L (102419666): HBS1-like protein isoform X2 [K14416]
- PELO (102438775): protein pelota homolog [K06965]

[Related pathways]
- Nucleocytoplasmic transport; RNA degradation; Spliceosome
